Organism: Streptococcus suis BM407. Proteins placed by automatic annotation (unreviewed entries).

Member: tetrahydrofolate synthase (EC 6.3.2.17). Genes: SSUBM407_0050 (A0A0H3MSW9)
  (6S)-5,6,7,8-tetrahydrofolyl-(gamma-L-Glu)(n) + L-glutamate + ATP = (6S)-5,6,7,8-tetrahydrofolyl-(gamma-L-Glu)(n+1) + ADP + phosphate + H(+) [RHEA:10580]
Member: D-alanine--D-alanine ligase (EC 6.3.2.4). Genes: ddlA (SSUBM407_0605, A0A0H3MUI1)
  2 D-alanine + ATP = D-alanyl-D-alanine + ADP + phosphate + H(+) [RHEA:11224]
Member: UDP-N-acetylmuramate dehydrogenase (EC 1.3.1.98). Genes: murB (SSUBM407_1084, A0A0H3N4E4)
  UDP-N-acetyl-alpha-D-muramate + NADP(+) = UDP-N-acetyl-3-O-(1-carboxyvinyl)-alpha-D-glucosamine + NADPH + H(+) [RHEA:12248]
Member: glutamate racemase (EC 5.1.1.3). Genes: glr (SSUBM407_1591, A0A0H3N5S9)
  L-glutamate = D-glutamate [RHEA:12813]
Member: UDP-N-acetylmuramoyl-L-alanine--D-glutamate ligase (EC 6.3.2.9). Genes: murD (SSUBM407_0417, A0A0H3MTP8)
  UDP-N-acetyl-alpha-D-muramoyl-L-alanine + D-glutamate + ATP = UDP-N-acetyl-alpha-D-muramoyl-L-alanyl-D-glutamate + ADP + phosphate + H(+) [RHEA:16429]
Member: UDP-N-acetylmuramoyl-L-alanyl-D-glutamate--L-lysine ligase (EC 6.3.2.7). Genes: murE (SSUBM407_1216, A0A0H3MVS2)
  UDP-N-acetyl-alpha-D-muramoyl-L-alanyl-D-glutamate + L-lysine + ATP = UDP-N-acetyl-alpha-D-muramoyl-L-alanyl-gamma-D-glutamyl-L-lysine + ADP + phosphate + H(+) [RHEA:17969]
Member: UDP-N-acetylglucosamine 1-carboxyvinyltransferase (EC 2.5.1.7). Genes: murZ (SSUBM407_1509, A0A0H3MWJ7)
  phosphoenolpyruvate + UDP-N-acetyl-alpha-D-glucosamine = UDP-N-acetyl-3-O-(1-carboxyvinyl)-alpha-D-glucosamine + phosphate [RHEA:18681]
Member: phospho-N-acetylmuramoyl-pentapeptide-transferase (EC 2.7.8.13). Genes: mraY (SSUBM407_1621, A0A0H3MWT4)
  UDP-N-acetyl-alpha-D-muramoyl-L-alanyl-gamma-D-glutamyl-L-lysyl-D-alanyl-D-alanine + di-trans,octa-cis-undecaprenyl phosphate = Mur2Ac(oyl-L-Ala-gamma-D-Glu-L-Lys-D-Ala-D-Ala)-di-trans,octa-cis-undecaprenyl diphosphate + UMP [RHEA:21920]
Member: undecaprenyldiphospho-muramoylpentapeptide beta-N-acetylglucosaminyltransferase (EC 2.4.1.227). Genes: murG (SSUBM407_0418, A0A0H3N2D3)
  Mur2Ac(oyl-L-Ala-gamma-D-Glu-L-Lys-D-Ala-D-Ala)-di-trans,octa-cis-undecaprenyl diphosphate + UDP-N-acetyl-alpha-D-glucosamine = beta-D-GlcNAc-(1->4)-Mur2Ac(oyl-L-Ala-gamma-D-Glu-L-Lys-D-Ala-D-Ala)-di-trans,octa-cis-undecaprenyl diphosphate + UDP + H(+) [RHEA:23192]
Member: UDP-N-acetylmuramate--L-alanine ligase (EC 6.3.2.8). Genes: murC (SSUBM407_1603, A0A0H3MWT5)
  UDP-N-acetyl-alpha-D-muramate + L-alanine + ATP = UDP-N-acetyl-alpha-D-muramoyl-L-alanine + ADP + phosphate + H(+) [RHEA:23372]
Member: UDP-N-acetylmuramoyl-tripeptide--D-alanyl-D-alanine ligase (EC 6.3.2.10). Genes: murF (SSUBM407_0607, A0A0H3MYE8)
  D-alanyl-D-alanine + UDP-N-acetyl-alpha-D-muramoyl-L-alanyl-gamma-D-glutamyl-meso-2,6-diaminopimelate + ATP = UDP-N-acetyl-alpha-D-muramoyl-L-alanyl-gamma-D-glutamyl-meso-2,6-diaminopimeloyl-D-alanyl-D-alanine + ADP + phosphate + H(+) [RHEA:28374]
  UDP-N-acetyl-alpha-D-muramoyl-L-alanyl-gamma-D-glutamyl-L-lysine + D-alanyl-D-alanine + ATP = UDP-N-acetyl-alpha-D-muramoyl-L-alanyl-gamma-D-glutamyl-L-lysyl-D-alanyl-D-alanine + ADP + phosphate + H(+) [RHEA:16085]
Member: lipid II isoglutaminyl synthase (glutamine-hydrolyzing) (EC 6.3.5.13); glutaminase (EC 3.5.1.2). Genes: gatD (SSUBM407_1371, A0A0H3N588)
  beta-D-GlcNAc-(1->4)-Mur2Ac(oyl-L-Ala-gamma-D-Glu-L-Lys-D-Ala-D-Ala)-di-trans,octa-cis-undecaprenyl diphosphate + L-glutamine + ATP + H2O = beta-D-GlcNAc-(1->4)-Mur2Ac(oyl-L-Ala-D-isoglutaminyl-L-Lys-D-Ala-D-Ala)-di-trans,octa-cis-undecaprenyl diphosphate + L-glutamate + ADP + phosphate + H(+) [RHEA:57928]
  L-glutamine + H2O = L-glutamate + NH4(+) [RHEA:15889]
Member: lipid II isoglutaminyl synthase (glutamine-hydrolyzing) (EC 6.3.5.13). Genes: murT (SSUBM407_1370, A0A0H3MW83)
  beta-D-GlcNAc-(1->4)-Mur2Ac(oyl-L-Ala-gamma-D-Glu-L-Lys-D-Ala-D-Ala)-di-trans,octa-cis-undecaprenyl diphosphate + L-glutamine + ATP + H2O = beta-D-GlcNAc-(1->4)-Mur2Ac(oyl-L-Ala-D-isoglutaminyl-L-Lys-D-Ala-D-Ala)-di-trans,octa-cis-undecaprenyl diphosphate + L-glutamate + ADP + phosphate + H(+) [RHEA:57928]
  beta-D-GlcNAc-(1->4)-Mur2Ac(oyl-L-Ala-gamma-D-O-P-Glu-L-Lys-D-Ala-D-Ala)-di-trans,octa-cis-undecaprenyl diphosphate + NH4(+) = beta-D-GlcNAc-(1->4)-Mur2Ac(oyl-L-Ala-D-isoglutaminyl-L-Lys-D-Ala-D-Ala)-di-trans,octa-cis-undecaprenyl diphosphate + phosphate + H(+) [RHEA:57932]
  beta-D-GlcNAc-(1->4)-Mur2Ac(oyl-L-Ala-gamma-D-Glu-L-Lys-D-Ala-D-Ala)-di-trans,octa-cis-undecaprenyl diphosphate + ATP = beta-D-GlcNAc-(1->4)-Mur2Ac(oyl-L-Ala-gamma-D-O-P-Glu-L-Lys-D-Ala-D-Ala)-di-trans,octa-cis-undecaprenyl diphosphate + ADP [RHEA:59488]
Other members. Genes: folC (SSUBM407_0133, A0A0H3MST6), SSUBM407_1737 (A0A0H3MXU0)

Pathway: peptidoglycan biosynthesis (cell wall biogenesis) in Streptococcus suis BM407.
